Organism: Amycolatopsis acidiphila. Proteins placed by automatic annotation (unreviewed entries).

Sub-pathway: (R)-pantoate from 3-methyl-2-oxobutanoate
Step 1 of 2: 3-methyl-2-oxobutanoate hydroxymethyltransferase (EC 2.1.2.11). Genes: panB (FNH06_29195, A0A558A157)
  (6R)-5,10-methylene-5,6,7,8-tetrahydrofolate + 3-methyl-2-oxobutanoate + H2O = 2-dehydropantoate + (6S)-5,6,7,8-tetrahydrofolate [RHEA:11824]
Step 2 of 2: 2-dehydropantoate 2-reductase (EC 1.1.1.169). Genes: FNH06_33780 (A0A557ZXU8), FNH06_28370 (A0A558A214)
  (R)-pantoate + NADP(+) = 2-dehydropantoate + NADPH + H(+) [RHEA:16233]

Sub-pathway: beta-alanine from L-aspartate
Step 1 of 1: aspartate 1-decarboxylase (EC 4.1.1.11). Genes: panD (FNH06_37040, A0A557ZSG6)
  L-aspartate + H(+) = beta-alanine + CO2 [RHEA:19497]

Sub-pathway: (R)-pantothenate from (R)-pantoate and beta-alanine
Step 1 of 1: pantoate--beta-alanine ligase (AMP-forming) (EC 6.3.2.1). Genes: panC (FNH06_37035, A0A557ZS80)
  (R)-pantoate + beta-alanine + ATP = (R)-pantothenate + AMP + diphosphate + H(+) [RHEA:10912]

Pathway: (R)-pantothenate biosynthesis (cofactor biosynthesis) in Amycolatopsis acidiphila.
